Polypeptide chain elongation in Shewanella mangrovi

Class: Protein biosynthesis. Proteins placed by automatic annotation (unreviewed entries).

Other members. Genes: efp (HR45_02745, A0A094JGS1)
